Clusters of the STRING functional association network
Organism: Diploscapter pachys
Each line gives the genes, then the name.

WR25_18120 (Uncharacterized protein); WR25_10739 (Uncharacterized protein); WR25_10802 (Uncharacterized protein); WR25_11154 (SSD domain-containing protein); WR25_20425 (HintN domain-containing protein); WR25_22601 (SSD domain-containing protein); WR25_07994 (Uncharacterized protein); WR25_07993 (SSD domain-containing protein); WR25_01648 (Uncharacterized protein); WR25_06649 (Uncharacterized protein); WR25_17205 (HintC domain-containing protein); WR25_06695 (Uncharacterized protein); WR25_02054 (Uncharacterized protein); WR25_19284 (Uncharacterized protein); WR25_20763 (SSD domain-containing protein); WR25_20764 (Uncharacterized protein); WR25_00099 (SSD domain-containing protein); WR25_06781 (Uncharacterized protein); WR25_21510 (Uncharacterized protein); WR25_21511 (Ground-like domain-containing protein); WR25_22680 (Uncharacterized protein); WR25_20735 (HintN domain-containing protein); WR25_16175 (Uncharacterized protein); WR25_09273 (Uncharacterized protein); WR25_09546 (Uncharacterized protein); WR25_10626 (HintN domain-containing protein); WR25_11066 (SSD domain-containing protein); WR25_18203 (Ground-like domain-containing protein); WR25_14817 (Ground-like domain-containing protein); WR25_07245 (Uncharacterized protein); WR25_25121 (Uncharacterized protein); WR25_10111 (Uncharacterized protein); WR25_04297 (HintN domain-containing protein); WR25_18229 (Uncharacterized protein); WR25_22039 (Uncharacterized protein); WR25_12177 (Uncharacterized protein); WR25_15026 (Uncharacterized protein); WR25_25609 (Uncharacterized protein); WR25_26914 (Uncharacterized protein); WR25_06181 (Uncharacterized protein); WR25_11205 (Uncharacterized protein); WR25_06616 (Uncharacterized protein); WR25_22431 (Uncharacterized protein); WR25_10650 (Uncharacterized protein) -> Ligand-receptor interactions, and Smoothened signaling pathway
WR25_18120 (Uncharacterized protein); WR25_10739 (Uncharacterized protein); WR25_10802 (Uncharacterized protein); WR25_11154 (SSD domain-containing protein); WR25_20425 (HintN domain-containing protein); WR25_22601 (SSD domain-containing protein); WR25_07994 (Uncharacterized protein); WR25_07993 (SSD domain-containing protein); WR25_01648 (Uncharacterized protein); WR25_17205 (HintC domain-containing protein); WR25_06695 (Uncharacterized protein); WR25_02054 (Uncharacterized protein); WR25_20763 (SSD domain-containing protein); WR25_20764 (Uncharacterized protein); WR25_00099 (SSD domain-containing protein); WR25_06781 (Uncharacterized protein); WR25_21510 (Uncharacterized protein); WR25_21511 (Ground-like domain-containing protein); WR25_22680 (Uncharacterized protein); WR25_16175 (Uncharacterized protein); WR25_09273 (Uncharacterized protein); WR25_09546 (Uncharacterized protein); WR25_10626 (HintN domain-containing protein); WR25_11066 (SSD domain-containing protein); WR25_14817 (Ground-like domain-containing protein); WR25_07245 (Uncharacterized protein); WR25_25121 (Uncharacterized protein); WR25_04297 (HintN domain-containing protein); WR25_22039 (Uncharacterized protein); WR25_12177 (Uncharacterized protein); WR25_15026 (Uncharacterized protein); WR25_25609 (Uncharacterized protein); WR25_26914 (Uncharacterized protein); WR25_06616 (Uncharacterized protein); WR25_10650 (Uncharacterized protein) -> Ligand-receptor interactions, and Smoothened signaling pathway
WR25_10739 (Uncharacterized protein); WR25_10802 (Uncharacterized protein); WR25_11154 (SSD domain-containing protein); WR25_20425 (HintN domain-containing protein); WR25_22601 (SSD domain-containing protein); WR25_07994 (Uncharacterized protein); WR25_07993 (SSD domain-containing protein); WR25_01648 (Uncharacterized protein); WR25_17205 (HintC domain-containing protein); WR25_06695 (Uncharacterized protein); WR25_02054 (Uncharacterized protein); WR25_20763 (SSD domain-containing protein); WR25_20764 (Uncharacterized protein); WR25_00099 (SSD domain-containing protein); WR25_06781 (Uncharacterized protein); WR25_22680 (Uncharacterized protein); WR25_16175 (Uncharacterized protein); WR25_09546 (Uncharacterized protein); WR25_10626 (HintN domain-containing protein); WR25_11066 (SSD domain-containing protein); WR25_14817 (Ground-like domain-containing protein); WR25_07245 (Uncharacterized protein); WR25_25121 (Uncharacterized protein); WR25_04297 (HintN domain-containing protein); WR25_22039 (Uncharacterized protein); WR25_12177 (Uncharacterized protein); WR25_15026 (Uncharacterized protein); WR25_26914 (Uncharacterized protein); WR25_06616 (Uncharacterized protein); WR25_10650 (Uncharacterized protein) -> Ligand-receptor interactions, and Smoothened signaling pathway
WR25_10739 (Uncharacterized protein); WR25_11154 (SSD domain-containing protein); WR25_20425 (HintN domain-containing protein); WR25_22601 (SSD domain-containing protein); WR25_07994 (Uncharacterized protein); WR25_07993 (SSD domain-containing protein); WR25_01648 (Uncharacterized protein); WR25_06695 (Uncharacterized protein); WR25_02054 (Uncharacterized protein); WR25_20763 (SSD domain-containing protein); WR25_20764 (Uncharacterized protein); WR25_00099 (SSD domain-containing protein); WR25_06781 (Uncharacterized protein); WR25_22680 (Uncharacterized protein); WR25_09546 (Uncharacterized protein); WR25_10626 (HintN domain-containing protein); WR25_11066 (SSD domain-containing protein); WR25_07245 (Uncharacterized protein); WR25_25121 (Uncharacterized protein); WR25_22039 (Uncharacterized protein); WR25_12177 (Uncharacterized protein); WR25_15026 (Uncharacterized protein); WR25_26914 (Uncharacterized protein); WR25_06616 (Uncharacterized protein); WR25_10650 (Uncharacterized protein) -> Ligand-receptor interactions, and Smoothened signaling pathway
WR25_10739 (Uncharacterized protein); WR25_11154 (SSD domain-containing protein); WR25_20425 (HintN domain-containing protein); WR25_22601 (SSD domain-containing protein); WR25_07994 (Uncharacterized protein); WR25_07993 (SSD domain-containing protein); WR25_01648 (Uncharacterized protein); WR25_06695 (Uncharacterized protein); WR25_20763 (SSD domain-containing protein); WR25_20764 (Uncharacterized protein); WR25_00099 (SSD domain-containing protein); WR25_06781 (Uncharacterized protein); WR25_22680 (Uncharacterized protein); WR25_10626 (HintN domain-containing protein); WR25_11066 (SSD domain-containing protein); WR25_07245 (Uncharacterized protein); WR25_25121 (Uncharacterized protein); WR25_15026 (Uncharacterized protein); WR25_06616 (Uncharacterized protein); WR25_10650 (Uncharacterized protein) -> Smoothened signaling pathway, and Release of Hh-Np from the secreting cell
WR25_10739 (Uncharacterized protein); WR25_11154 (SSD domain-containing protein); WR25_20425 (HintN domain-containing protein); WR25_22601 (SSD domain-containing protein); WR25_07994 (Uncharacterized protein); WR25_07993 (SSD domain-containing protein); WR25_06695 (Uncharacterized protein); WR25_00099 (SSD domain-containing protein); WR25_06781 (Uncharacterized protein); WR25_22680 (Uncharacterized protein); WR25_10626 (HintN domain-containing protein); WR25_25121 (Uncharacterized protein); WR25_06616 (Uncharacterized protein) -> Smoothened signaling pathway, and Release of Hh-Np from the secreting cell
WR25_11154 (SSD domain-containing protein); WR25_20425 (HintN domain-containing protein); WR25_22601 (SSD domain-containing protein); WR25_00099 (SSD domain-containing protein); WR25_06781 (Uncharacterized protein); WR25_10626 (HintN domain-containing protein); WR25_06616 (Uncharacterized protein) -> Hedgehog receptor activity, and Midgut development
WR25_01648 (Uncharacterized protein); WR25_20763 (SSD domain-containing protein); WR25_20764 (Uncharacterized protein); WR25_07245 (Uncharacterized protein); WR25_15026 (Uncharacterized protein) -> Smoothened signaling pathway, and Periodic partitioning
WR25_19284 (Uncharacterized protein); WR25_10111 (Uncharacterized protein); WR25_18229 (Uncharacterized protein); WR25_06181 (Uncharacterized protein); WR25_11205 (Uncharacterized protein); WR25_22431 (Uncharacterized protein) -> Cationic antimicrobial peptide (CAMP) resistance, and Penicillin and cephalosporin biosynthesis
WR25_05272 (Uncharacterized protein); WR25_21533 (Uncharacterized protein); WR25_18673 (Uncharacterized protein); WR25_10473 (Uncharacterized protein); WR25_06873 (Uncharacterized protein); WR25_11541 (Uncharacterized protein); WR25_14099 (Uncharacterized protein); WR25_21947 (Uncharacterized protein); WR25_05188 (Uncharacterized protein); WR25_08975 (Uncharacterized protein); WR25_11840 (EGF-like domain-containing protein); WR25_25267 (Uncharacterized protein); WR25_14000 (Uncharacterized protein); WR25_16110 (Uncharacterized protein); WR25_05222 (Uncharacterized protein); WR25_05474 (Uncharacterized protein); WR25_20751 (Uncharacterized protein) -> Mixed, incl. Response to vitamin, and Type I phosphodiesterase/nucleotide pyrophosphatase/phosphate transferase
WR25_06873 (Uncharacterized protein); WR25_14099 (Uncharacterized protein); WR25_21947 (Uncharacterized protein); WR25_08975 (Uncharacterized protein); WR25_14000 (Uncharacterized protein); WR25_16110 (Uncharacterized protein) -> Mixed, incl. Response to vitamin, and Striated muscle myosin thick filament
WR25_11331 (Uncharacterized protein); WR25_01602 (Uncharacterized protein); WR25_23859 (Uncharacterized protein); WR25_07110 (Uncharacterized protein); WR25_02388 (Protein kinase domain-containing protein); WR25_14284 (Protein kinase domain-containing protein) -> Mixed, incl. Calcium/calmodulin-dependent protein kinase II, association-domain, and Potassium channel, voltage-dependent, EAG/ELK/ERG
WR25_21533 (Uncharacterized protein); WR25_05188 (Uncharacterized protein); WR25_25267 (Uncharacterized protein); WR25_05222 (Uncharacterized protein); WR25_20751 (Uncharacterized protein) -> Type I phosphodiesterase/nucleotide pyrophosphatase/phosphate transferase, and A band
WR25_13802 (Uncharacterized protein); WR25_15496 (Sugar transporter SWEET); WR25_05042 (Uncharacterized protein); WR25_05010 (Vesicle transport protein); WR25_23827 (Tyrosinase_Cu-bd domain-containing protein); WR25_10043 (Uncharacterized protein); WR25_01755 (Uncharacterized protein); WR25_00653 (Uncharacterized protein); WR25_11122 (Uncharacterized protein); WR25_21367 (Uncharacterized protein); WR25_08559 (Aamy domain-containing protein); WR25_00142 (Uncharacterized protein); WR25_17334 (Sugar transporter SWEET); WR25_17353 (G_PROTEIN_RECEP_F1_2 domain-containing protein); WR25_12414 (G_PROTEIN_RECEP_F1_2 domain-containing protein); WR25_07692 (Sugar transporter SWEET); WR25_19958 (Uncharacterized protein); WR25_22987 (Uncharacterized protein); WR25_20782 (Tyrosinase_Cu-bd domain-containing protein); WR25_16020 (Uncharacterized protein); WR25_11590 (Uncharacterized protein); WR25_12155 (Tyrosinase_Cu-bd domain-containing protein); WR25_24794 (Uncharacterized protein); WR25_09219 (Uncharacterized protein); WR25_09374 (Uncharacterized protein); WR25_23987 (Uncharacterized protein); WR25_13004 (Uncharacterized protein); WR25_06612 (Uncharacterized protein); WR25_02936 (Uncharacterized protein); WR25_06854 (Uncharacterized protein); WR25_18209 (Uncharacterized protein); WR25_24978 (Uncharacterized protein); WR25_16133 (G_PROTEIN_RECEP_F3_4 domain-containing protein); WR25_19897 (Uncharacterized protein); WR25_25296 (SSD domain-containing protein); WR25_25507 (Uncharacterized protein); WR25_10144 (Uncharacterized protein); WR25_20948 (Sugar transporter SWEET); WR25_20947 (Uncharacterized protein); WR25_06080 (Sugar transporter SWEET); WR25_14932 (Uncharacterized protein); WR25_16692 (Uncharacterized protein); WR25_12888 (Uncharacterized protein) -> Mixed, incl. Sugar transport, and Lipase (class 2)
WR25_13802 (Uncharacterized protein); WR25_15496 (Sugar transporter SWEET); WR25_05042 (Uncharacterized protein); WR25_05010 (Vesicle transport protein); WR25_23827 (Tyrosinase_Cu-bd domain-containing protein); WR25_00653 (Uncharacterized protein); WR25_11122 (Uncharacterized protein); WR25_21367 (Uncharacterized protein); WR25_08559 (Aamy domain-containing protein); WR25_00142 (Uncharacterized protein); WR25_17334 (Sugar transporter SWEET); WR25_17353 (G_PROTEIN_RECEP_F1_2 domain-containing protein); WR25_12414 (G_PROTEIN_RECEP_F1_2 domain-containing protein); WR25_07692 (Sugar transporter SWEET); WR25_20782 (Tyrosinase_Cu-bd domain-containing protein); WR25_16020 (Uncharacterized protein); WR25_12155 (Tyrosinase_Cu-bd domain-containing protein); WR25_09374 (Uncharacterized protein); WR25_06612 (Uncharacterized protein); WR25_02936 (Uncharacterized protein); WR25_06854 (Uncharacterized protein); WR25_25507 (Uncharacterized protein); WR25_10144 (Uncharacterized protein); WR25_20948 (Sugar transporter SWEET); WR25_20947 (Uncharacterized protein); WR25_06080 (Sugar transporter SWEET) -> Mixed, incl. Sugar transport, and Lipase (class 2)
WR25_13802 (Uncharacterized protein); WR25_05042 (Uncharacterized protein); WR25_23827 (Tyrosinase_Cu-bd domain-containing protein); WR25_11122 (Uncharacterized protein); WR25_21367 (Uncharacterized protein); WR25_08559 (Aamy domain-containing protein); WR25_00142 (Uncharacterized protein); WR25_17353 (G_PROTEIN_RECEP_F1_2 domain-containing protein); WR25_12414 (G_PROTEIN_RECEP_F1_2 domain-containing protein); WR25_20782 (Tyrosinase_Cu-bd domain-containing protein); WR25_12155 (Tyrosinase_Cu-bd domain-containing protein); WR25_09374 (Uncharacterized protein); WR25_02936 (Uncharacterized protein); WR25_06854 (Uncharacterized protein); WR25_25507 (Uncharacterized protein); WR25_10144 (Uncharacterized protein) -> Mixed, incl. Lipase (class 2), and Protein polyglutamylation
WR25_23827 (Tyrosinase_Cu-bd domain-containing protein); WR25_21367 (Uncharacterized protein); WR25_08559 (Aamy domain-containing protein); WR25_00142 (Uncharacterized protein); WR25_20782 (Tyrosinase_Cu-bd domain-containing protein); WR25_12155 (Tyrosinase_Cu-bd domain-containing protein); WR25_02936 (Uncharacterized protein); WR25_06854 (Uncharacterized protein); WR25_25507 (Uncharacterized protein); WR25_10144 (Uncharacterized protein) -> Mixed, incl. Protein polyglutamylation, and Lipase (class 2)
WR25_23827 (Tyrosinase_Cu-bd domain-containing protein); WR25_08559 (Aamy domain-containing protein); WR25_00142 (Uncharacterized protein); WR25_06854 (Uncharacterized protein); WR25_10144 (Uncharacterized protein) -> Mixed, incl. Oligo-1,6-glucosidase, domain 2, and Protein polyglutamylation
WR25_13802 (Uncharacterized protein); WR25_05042 (Uncharacterized protein); WR25_11122 (Uncharacterized protein); WR25_17353 (G_PROTEIN_RECEP_F1_2 domain-containing protein); WR25_12414 (G_PROTEIN_RECEP_F1_2 domain-containing protein); WR25_09374 (Uncharacterized protein) -> Mixed, incl. Neuropeptide binding, and Lipase (class 2)
WR25_15496 (Sugar transporter SWEET); WR25_05010 (Vesicle transport protein); WR25_17334 (Sugar transporter SWEET); WR25_07692 (Sugar transporter SWEET); WR25_20947 (Uncharacterized protein); WR25_06080 (Sugar transporter SWEET) -> Sugar transport
WR25_10043 (Uncharacterized protein); WR25_19958 (Uncharacterized protein); WR25_11590 (Uncharacterized protein); WR25_24794 (Uncharacterized protein); WR25_09219 (Uncharacterized protein); WR25_23987 (Uncharacterized protein); WR25_13004 (Uncharacterized protein); WR25_18209 (Uncharacterized protein); WR25_24978 (Uncharacterized protein); WR25_16133 (G_PROTEIN_RECEP_F3_4 domain-containing protein); WR25_19897 (Uncharacterized protein); WR25_25296 (SSD domain-containing protein); WR25_14932 (Uncharacterized protein); WR25_16692 (Uncharacterized protein); WR25_12888 (Uncharacterized protein) -> Mixed, incl. Coiled-coil domain-containing protein 149-A, and Protein inscuteable homologue, C-terminal domain
WR25_10043 (Uncharacterized protein); WR25_09219 (Uncharacterized protein); WR25_13004 (Uncharacterized protein); WR25_24978 (Uncharacterized protein); WR25_16133 (G_PROTEIN_RECEP_F3_4 domain-containing protein) -> Coiled-coil domain-containing protein 149-A, and Protein inscuteable homologue, C-terminal domain
WR25_11590 (Uncharacterized protein); WR25_24794 (Uncharacterized protein); WR25_19897 (Uncharacterized protein); WR25_25296 (SSD domain-containing protein); WR25_14932 (Uncharacterized protein) -> Mixed, incl. Organic Anion Transporter Polypeptide (OATP) family, and Sterol-sensing domain of SREBP cleavage-activation
WR25_09923 (RRM domain-containing protein); WR25_15484 (Uncharacterized protein); WR25_05096 (Saposin B-type domain-containing protein); WR25_00221 (KH domain-containing protein); WR25_14814 (RRM domain-containing protein); WR25_18415 (Uncharacterized protein); WR25_18049 (Uncharacterized protein); WR25_17139 (Uncharacterized protein); WR25_07525 (Uncharacterized protein); WR25_26726 (RRM domain-containing protein); WR25_06312 (KH domain-containing protein); WR25_20827 (Uncharacterized protein); WR25_07682 (Uncharacterized protein); WR25_18772 (Uncharacterized protein); WR25_03284 (Uncharacterized protein); WR25_25353 (KH domain-containing protein); WR25_19296 (Isocitrate dehydrogenase [NAD] subunit, mitochondrial); WR25_22545 (Uncharacterized protein); WR25_04840 (Uncharacterized protein); WR25_24663 (RRM domain-containing protein); WR25_16072 (RRM domain-containing protein); WR25_16492 (KH domain-containing protein); WR25_26971 (RRM domain-containing protein); WR25_14147 (KH domain-containing protein); WR25_27079 (Uncharacterized protein); WR25_21049 (Uncharacterized protein); WR25_17913 (RRM domain-containing protein); WR25_06725 (FPL domain-containing protein); WR25_16967 (RRM domain-containing protein); WR25_19629 (Protein kinase domain-containing protein); WR25_18540 (Uncharacterized protein); WR25_17285 (Uncharacterized protein); WR25_16797 (KH domain-containing protein); WR25_08365 (FPL domain-containing protein); WR25_02933 (Uncharacterized protein); WR25_11077 (Uncharacterized protein); WR25_06856 (Uncharacterized protein); WR25_13943 (Uncharacterized protein); WR25_15898 (Uncharacterized protein); WR25_23860 (Uncharacterized protein); WR25_17634 (Uncharacterized protein); WR25_10211 (HTH La-type RNA-binding domain-containing protein); WR25_10210 (RRM domain-containing protein); WR25_21779 (Uncharacterized protein); WR25_04496 (Uncharacterized protein); WR25_12787 (Uncharacterized protein); WR25_09179 (RRM domain-containing protein); WR25_02656 (Uncharacterized protein); WR25_02655 (RRM domain-containing protein); WR25_02065 (HTH psq-type domain-containing protein); WR25_21640 (RRM domain-containing protein); WR25_01384 (Uncharacterized protein); WR25_16669 (Uncharacterized protein); WR25_17238 (KH domain-containing protein); WR25_24329 (Uncharacterized protein); WR25_18974 (Uncharacterized protein); WR25_09024 (Uncharacterized protein) -> Mixed, incl. Regulation of mRNA splicing, via spliceosome, and Endolysosome membrane
WR25_09923 (RRM domain-containing protein); WR25_15484 (Uncharacterized protein); WR25_05096 (Saposin B-type domain-containing protein); WR25_00221 (KH domain-containing protein); WR25_14814 (RRM domain-containing protein); WR25_18049 (Uncharacterized protein); WR25_17139 (Uncharacterized protein); WR25_07525 (Uncharacterized protein); WR25_26726 (RRM domain-containing protein); WR25_06312 (KH domain-containing protein); WR25_20827 (Uncharacterized protein); WR25_07682 (Uncharacterized protein); WR25_18772 (Uncharacterized protein); WR25_25353 (KH domain-containing protein); WR25_22545 (Uncharacterized protein); WR25_24663 (RRM domain-containing protein); WR25_16072 (RRM domain-containing protein); WR25_16492 (KH domain-containing protein); WR25_26971 (RRM domain-containing protein); WR25_14147 (KH domain-containing protein); WR25_27079 (Uncharacterized protein); WR25_21049 (Uncharacterized protein); WR25_17913 (RRM domain-containing protein); WR25_16967 (RRM domain-containing protein); WR25_19629 (Protein kinase domain-containing protein); WR25_18540 (Uncharacterized protein); WR25_16797 (KH domain-containing protein); WR25_02933 (Uncharacterized protein); WR25_11077 (Uncharacterized protein); WR25_06856 (Uncharacterized protein); WR25_13943 (Uncharacterized protein); WR25_23860 (Uncharacterized protein); WR25_17634 (Uncharacterized protein); WR25_10211 (HTH La-type RNA-binding domain-containing protein); WR25_21779 (Uncharacterized protein); WR25_12787 (Uncharacterized protein); WR25_09179 (RRM domain-containing protein); WR25_02656 (Uncharacterized protein); WR25_02655 (RRM domain-containing protein); WR25_21640 (RRM domain-containing protein); WR25_17238 (KH domain-containing protein); WR25_24329 (Uncharacterized protein); WR25_18974 (Uncharacterized protein); WR25_09024 (Uncharacterized protein) -> Regulation of alternative mRNA splicing, via spliceosome, and KH domain-containing BBP-like
WR25_09923 (RRM domain-containing protein); WR25_15484 (Uncharacterized protein); WR25_05096 (Saposin B-type domain-containing protein); WR25_00221 (KH domain-containing protein); WR25_14814 (RRM domain-containing protein); WR25_18049 (Uncharacterized protein); WR25_17139 (Uncharacterized protein); WR25_07525 (Uncharacterized protein); WR25_26726 (RRM domain-containing protein); WR25_06312 (KH domain-containing protein); WR25_07682 (Uncharacterized protein); WR25_18772 (Uncharacterized protein); WR25_25353 (KH domain-containing protein); WR25_24663 (RRM domain-containing protein); WR25_16072 (RRM domain-containing protein); WR25_16492 (KH domain-containing protein); WR25_26971 (RRM domain-containing protein); WR25_14147 (KH domain-containing protein); WR25_27079 (Uncharacterized protein); WR25_17913 (RRM domain-containing protein); WR25_16967 (RRM domain-containing protein); WR25_18540 (Uncharacterized protein); WR25_16797 (KH domain-containing protein); WR25_02933 (Uncharacterized protein); WR25_11077 (Uncharacterized protein); WR25_06856 (Uncharacterized protein); WR25_13943 (Uncharacterized protein); WR25_23860 (Uncharacterized protein); WR25_10211 (HTH La-type RNA-binding domain-containing protein); WR25_21779 (Uncharacterized protein); WR25_09179 (RRM domain-containing protein); WR25_02655 (RRM domain-containing protein); WR25_21640 (RRM domain-containing protein); WR25_17238 (KH domain-containing protein); WR25_24329 (Uncharacterized protein); WR25_18974 (Uncharacterized protein) -> Regulation of alternative mRNA splicing, via spliceosome, and KH domain-containing BBP-like
WR25_09923 (RRM domain-containing protein); WR25_15484 (Uncharacterized protein); WR25_14814 (RRM domain-containing protein); WR25_18049 (Uncharacterized protein); WR25_26726 (RRM domain-containing protein); WR25_07682 (Uncharacterized protein); WR25_18772 (Uncharacterized protein); WR25_24663 (RRM domain-containing protein); WR25_16072 (RRM domain-containing protein); WR25_16492 (KH domain-containing protein); WR25_26971 (RRM domain-containing protein); WR25_14147 (KH domain-containing protein); WR25_27079 (Uncharacterized protein); WR25_17913 (RRM domain-containing protein); WR25_16967 (RRM domain-containing protein); WR25_18540 (Uncharacterized protein); WR25_16797 (KH domain-containing protein); WR25_11077 (Uncharacterized protein); WR25_13943 (Uncharacterized protein); WR25_21779 (Uncharacterized protein); WR25_09179 (RRM domain-containing protein); WR25_02655 (RRM domain-containing protein); WR25_21640 (RRM domain-containing protein); WR25_17238 (KH domain-containing protein) -> Regulation of alternative mRNA splicing, via spliceosome
WR25_09923 (RRM domain-containing protein); WR25_14814 (RRM domain-containing protein); WR25_26726 (RRM domain-containing protein); WR25_24663 (RRM domain-containing protein); WR25_16072 (RRM domain-containing protein); WR25_16492 (KH domain-containing protein); WR25_26971 (RRM domain-containing protein); WR25_14147 (KH domain-containing protein); WR25_17913 (RRM domain-containing protein); WR25_16967 (RRM domain-containing protein); WR25_16797 (KH domain-containing protein); WR25_11077 (Uncharacterized protein); WR25_13943 (Uncharacterized protein); WR25_09179 (RRM domain-containing protein); WR25_02655 (RRM domain-containing protein); WR25_21640 (RRM domain-containing protein); WR25_17238 (KH domain-containing protein) -> RNA binding protein fox-1 homolog 1-like, and STAR protein, homodimerisation region
